Organism: Micromonospora nigra. Proteins placed by automatic annotation (unreviewed entries).

Sub-pathway: L-leucine from 3-methyl-2-oxobutanoate
Step 1 of 4: 2-isopropylmalate synthase (EC 2.3.3.13). Genes: leuA (GA0070616_2256, A0A1C6RW81)
  3-methyl-2-oxobutanoate + acetyl-CoA + H2O = (2S)-2-isopropylmalate + CoA + H(+) [RHEA:21524]
Step 2 of 4: 3-isopropylmalate dehydratase (EC 4.2.1.33). Genes: leuC (GA0070616_3971, A0A1C6SKD4), leuD (GA0070616_3972, A0A1C6SKG0)
  (2R,3S)-3-isopropylmalate = (2S)-2-isopropylmalate [RHEA:32287]
Step 4 of 4: branched-chain-amino-acid transaminase (EC 2.6.1.42). Genes: ilvE (GA0070616_0528, A0A1C6RCB7)
  L-leucine + 2-oxoglutarate = 4-methyl-2-oxopentanoate + L-glutamate [RHEA:18321]
  L-isoleucine + 2-oxoglutarate = (S)-3-methyl-2-oxopentanoate + L-glutamate [RHEA:24801]
  L-valine + 2-oxoglutarate = 3-methyl-2-oxobutanoate + L-glutamate [RHEA:24813]
Step 4 of 4: branched-chain-amino-acid transaminase (EC 2.6.1.42). Genes: GA0070616_3953 (A0A1C6SJV3)
  L-valine + 2-oxoglutarate = 3-methyl-2-oxobutanoate + L-glutamate [RHEA:24813]
  L-leucine + 2-oxoglutarate = 4-methyl-2-oxopentanoate + L-glutamate [RHEA:18321]
  L-isoleucine + 2-oxoglutarate = (S)-3-methyl-2-oxopentanoate + L-glutamate [RHEA:24801]

Pathway: L-leucine biosynthesis (amino-acid biosynthesis) in Micromonospora nigra.
